One subsystem of AGORA2 Enterococcus faecalis ERR1204022, a genome-scale metabolic model of Enterococcus faecalis ERR1204022, version 2.01: 10 reactions and 17 genes.

1. 6-phospho-beta-galactosidase, EC 3.2.1.85
   H2O + Lactose 6-phosphate ⇌ 6-Phospho-D-galactose + D-glucose  (cytosol)

2. 6-phospho-beta-galactosidase, EC 3.2.1.85
   H2O + Lactose 6-phosphate ⇌ 6-Phospho-D-galactose + beta D-glucose  (cytosol)
   Genes: ERR1204022.contigs.RAST.CDS.995

3. galactose-6-phosphate isomerase, EC 5.3.1.26
   6-Phospho-D-galactose ⇌ D-Tagatose 6-phosphate  (cytosol)
   Genes: ERR1204022.contigs.RAST.CDS.1001 or ERR1204022.contigs.RAST.CDS.1000

4. b-galactosidase, EC 3.2.1.23
   H2O + Lactose → D-Galactose + D-glucose  (cytosol)
   Genes: ERR1204022.contigs.RAST.CDS.1772

5. Galactokinase, EC 2.7.1.6
   ATP + D-Galactose → ADP + D-galactopyranose 1-phosphate + H+  (cytosol)
   Genes: ERR1204022.contigs.RAST.CDS.93

6. Galactose-1-Phosphate Uridylyltransferase, EC 2.7.7.10, 2.7.7.64
   D-galactopyranose 1-phosphate + H+ + UTP ⇌ Diphosphate + UDP-D-galactose(2-)  (cytosol)
   Genes: ERR1204022.contigs.RAST.CDS.2111 or ERR1204022.contigs.RAST.CDS.1319

7. UDPglucose 4-Epimerase, EC 5.1.3.2
   UDPglucose ⇌ UDP-D-galactose(2-)  (cytosol)
   Genes: ERR1204022.contigs.RAST.CDS.2647 or ERR1204022.contigs.RAST.CDS.1318 or ERR1204022.contigs.RAST.CDS.1287 or ERR1204022.contigs.RAST.CDS.2110 or ERR1204022.contigs.RAST.CDS.92 or ERR1204022.contigs.RAST.CDS.450

8. UDPglucose-Hexose-1-Phosphate Uridylyltransferase, EC 2.7.7.12
   D-galactopyranose 1-phosphate + UDPglucose ⇌ D-Glucose 1-phosphate + UDP-D-galactose(2-)  (cytosol)

9. UTP-Glucose-1-Phosphate Uridylyltransferase, EC 2.7.7.9
   D-Glucose 1-phosphate + H+ + UTP ⇌ Diphosphate + UDPglucose  (cytosol)
   Genes: ERR1204022.contigs.RAST.CDS.1827

10. Tagatose-bisphosphate aldolase, EC 4.1.2.40
   D-Tagatose 1,6-biphosphate ⇌ Dihydroxyacetone phosphate + Glyceraldehyde 3-phosphate  (cytosol)
   Genes: ERR1204022.contigs.RAST.CDS.998 or ERR1204022.contigs.RAST.CDS.1233 or ERR1204022.contigs.RAST.CDS.1770

Subsystem: Galactose metabolism